Cytokine-cytokine receptor interaction - Gavia stellata (red-throated loon)
KEGG pathway gste04060
Organism: Gavia stellata (red-throated loon) (Eukaryotes > Animals > Birds > other Neoaves)
Projected from a reference pathway through KEGG orthologs, so not all of it need apply to this organism.
Class: Environmental Information Processing > Signaling molecules and interaction

Cytokines are soluble extracellular proteins or glycoproteins that are crucial intercellular regulators and mobilizers of cells engaged in innate as well as adaptive inflammatory host defenses, cell growth, differentiation, cell death, angiogenesis, and development and repair processes aimed at the restoration of homeostasis. Cytokines are released by various cells in the body, usually in response to an activating stimulus, and they induce responses through binding to specific receptors on the cell surface of target cells. Cytokines can be grouped by structure into different families and their receptors can likewise be grouped.

## Interactions and regulation (reference wiring, genes placed by orthology)
Key: -> activation, -| inhibition, => induced expression, =| repressed expression, --- binding, -+- dissociation, ..> indirect effect, -/- lost interaction, ... state change.
104255408 [IFNA] -> the complex of IFNAR2 + IFNAR1
CCL1 -> 104257969 [CCR8]/104253450 [CCR8]; ACKR4
104262228 [CCL19] -> ACKR4; CCR7
104258534 [CCL4]/104264740 [CCL4] -> 104250526 [CCR5]
104254402 [IL8] group (104254402 [IL8], 104259682 [IL8], 104259683 [IL8], 104259687 [IL8]) -> 104262164 [CXCR2]
104256903 [IL2] -> the complex of IL2RB + 104257851 [IL2RA]; IL2RB
IL7 -> IL7R
IFNG -> the complex of IFNGR2 + IFNGR1
FASLG -> TNFRSF6B; FAS
TGFB2 is linked to the complex of TGFBR1 + TGFBR2/104260041 [TGFBR2] (relation type not given)
TGFB3 is linked to the complex of TGFBR1 + TGFBR2/104260041 [TGFBR2] and TGFBR2/104260041 [TGFBR2] (relation type not given)
BMP2/104257000 [BMP2] -> the complex of BMPR1A + ACVR2A; the complex of BMPR1A + ACVR2B; the complex of BMPR1A + BMPR2; the complex of ACVR2A + 104262135 [BMPR1B]; the complex of 104262135 [BMPR1B] + ACVR2B; the complex of BMPR2 + 104262135 [BMPR1B]
GDF5 -> the complex of BMPR1A + ACVR2A; the complex of BMPR1A + ACVR2B; the complex of BMPR1A + BMPR2; the complex of ACVR2A + 104262135 [BMPR1B]; the complex of 104262135 [BMPR1B] + ACVR2B; the complex of BMPR2 + 104262135 [BMPR1B]
104261014 [CCL17] -> CCR4
CCL5 -> CCR4; 104250526 [CCR5]
IL15 -> the complex of IL15RA + IL2RB
TNFSF15 -> TNFRSF6B
TNFSF10 -> TNFRSF10B
GDF2 is linked to ACVR2A and BMPR2 (relation type not given)
BMP10 is linked to ACVR2A and BMPR2 (relation type not given)
BMP3 is linked to ACVR2B (relation type not given)
104256443 [CXCL13] -> CXCR5
CXCL12 -> CXCR4; ACKR3
IL18 -> the complex of IL18RAP + IL18R1
GDF10 is linked to the complex of ACVR1B + ACVR2A (relation type not given)
104262856 [IL5] -> IL5RA
104252705 [IL17A] -> IL17RA
TNFSF11 -> TNFRSF11B; TNFRSF11A
104250457 [TNFSF8] -> TNFRSF8
INHBA is linked to the complex of ACVR1B + ACVR2A and the complex of ACVR1B + ACVR2B (relation type not given)
INHBB is linked to the complex of ACVR1B + ACVR2A, the complex of ACVR1B + ACVR2B, the complex of ACVR1C + ACVR2A and the complex of ACVR1C + ACVR2B (relation type not given)
MSTN -> the complex of TGFBR1 + ACVR2B; the complex of ACVR1B + ACVR2B
BMP5 -> the complex of ACVR2A + ACVR1; the complex of ACVR1 + ACVR2B; the complex of BMPR2 + ACVR1; the complex of BMPR1A + ACVR2A; the complex of BMPR1A + ACVR2B; the complex of BMPR1A + BMPR2; the complex of 104262135 [BMPR1B] + ACVR2A; the complex of 104262135 [BMPR1B] + ACVR2B; the complex of BMPR2 + 104262135 [BMPR1B]
BMP6 -> the complex of ACVR2A + ACVR1; the complex of ACVR1 + ACVR2B; the complex of BMPR2 + ACVR1; the complex of BMPR1A + ACVR2A; the complex of BMPR1A + ACVR2B; the complex of BMPR1A + BMPR2; the complex of 104262135 [BMPR1B] + ACVR2A; the complex of 104262135 [BMPR1B] + ACVR2B; the complex of BMPR2 + 104262135 [BMPR1B]
BMP7 -> the complex of ACVR2A + ACVR1; the complex of ACVR1 + ACVR2B; the complex of BMPR2 + ACVR1; the complex of BMPR1A + ACVR2A; the complex of BMPR1A + ACVR2B; the complex of BMPR1A + BMPR2; the complex of 104262135 [BMPR1B] + ACVR2A; the complex of 104262135 [BMPR1B] + ACVR2B; the complex of BMPR2 + 104262135 [BMPR1B]
104256494 [XCL] -> XCR1
IL10 -> IL10RB
104256932 [IL17F] -> IL17RA
CD40LG -> CD40
GDF9 is linked to the complex of ACVR1B + BMPR2 (relation type not given)
CCL20 -> CCR6
CX3CL1 -> CX3CR1
GH1 -> GHR
PRL -> PRLR
104253455 [IL20] -> the complex of 104254685 [IL20RA] + IL20RB; IL20RB
IL22 -> IL10RB
IL16 -> 104256801 [CD4]
TNFSF13B -> TNFRSF17; TNFRSF13B
CSF1 -> CSF1R

## Genes
CCL1 (104264067): C-C motif chemokine 1 [K05514]
104262228: C-C motif chemokine 19-like [K05512]
104258534: C-C motif chemokine 4-like [K12964]
104264740: C-C motif chemokine 4 homolog isoform X1 [K12964]
104261014: C-C motif chemokine 5-like [K21083]
CCL5 (104252481): C-C motif chemokine 5 [K12499]
CCL20 (104252444): C-C motif chemokine 20 [K14625]
104254402: interleukin-8-like [K10030]
104259682: interleukin-8-like [K10030]
104259683: interleukin-8 [K10030]
104259687: interleukin-8-like [K10030]
104256443: interleukin-8-like [K10032]
CXCL12 (104262394): stromal cell-derived factor 1 [K10031]
CXCL14 (104253514): C-X-C motif chemokine 14 [K10033]
104256494: lymphotactin-like [K05507]
CX3CL1 (104261013): flocculation protein FLO11-like [K05508]
104256903: interleukin-15-like [K05429]
IL7 (104252592): interleukin-7-like [K05431]
104263758: uncharacterized protein LOC104263758 [K05432]
IL15 (104251919): interleukin-15 [K05433]
104262856: interleukin-5-like [K05428]
GH1 (104258294): somatotropin isoform X1 [K05438]
PRL (104254111): prolactin [K05439]
THPO (104261381): thrombopoietin [K06854]
IL12B (104260245): interleukin-12 subunit beta [K05425]
IL10 (104253454): LOW QUALITY PROTEIN: interleukin-10 [K05443]
104253455: interleukin-20-like [K22667]
IL22 (104260556): interleukin-22 [K05445]
104255408: interferon epsilon-like [K05414]
IFNG (104256440): interferon gamma [K04687]
IL18 (104252302): interleukin-18 isoform X1 [K05482]
104252705: interleukin-17F-like [K05489]
104256932: interleukin-17F-like [K05494]
IL17D (104254457): interleukin-17D [K05492]
IL16 (104262825): pro-interleukin-16 [K22628]
CSF1 (104256136): macrophage colony-stimulating factor 1 [K05453]
FASLG (104262491): tumor necrosis factor ligand superfamily member 6 [K04389]
TNFSF15 (104259523): tumor necrosis factor ligand superfamily member 15-like [K05478]
TNFSF10 (104261974): LOW QUALITY PROTEIN: tumor necrosis factor ligand superfamily member 10 [K04721]
NGF (104258330): beta-nerve growth factor [K02582]
TNFSF11 (104257775): tumor necrosis factor ligand superfamily member 11 [K05473]
104250457: tumor necrosis factor ligand superfamily member 8-like [K05471]
CD40LG (104262003): CD40 ligand [K03161]
TNFSF13B (104263731): tumor necrosis factor ligand superfamily member 13B [K05476]
TGFB2 (104262628): transforming growth factor beta-2 [K13376]
TGFB3 (104251892): transforming growth factor beta-3 [K13377]
GDF2 (104252811): growth/differentiation factor 2 [K05503]
BMP10 (104257827): bone morphogenetic protein 10 [K22670]
BMP3 (104259886): bone morphogenetic protein 3 [K05496]
GDF10 (104252947): bone morphogenetic protein 3B [K22674]
MSTN (104256078): growth/differentiation factor 8 isoform X1 [K05497]
INHBA (104262777): inhibin beta A chain [K04667]
INHBB (104261807): inhibin beta B chain [K22687]
GDF9 (104255446): growth/differentiation factor 9 [K22673]
104260116: inhibin beta C chain-like [K22688]
104263531: inhibin beta C chain-like [K22689]
BMP2 (104259056): bone morphogenetic protein 2-like [K21283]
104257000: bone morphogenetic protein 7-like [K21283]
GDF5 (104252596): growth/differentiation factor 5 [K04664]
BMP5 (104255898): bone morphogenetic protein 5 [K04663]
BMP6 (104259646): bone morphogenetic protein 6-like [K16620]
BMP7 (104260120): bone morphogenetic protein 7 [K16621]
104257969: C-C chemokine receptor type 8-like [K04183]
104253450: C-C chemokine receptor type 8-like [K04183]
CCR9 (104255675): C-C chemokine receptor type 9-like [K04184]
ACKR4 (104264822): atypical chemokine receptor 4 [K04186]
CCR7 (104262870): C-C chemokine receptor type 7 [K04182]
CCR4 (104254312): C-C chemokine receptor type 4 [K04179]
104250526: C-C chemokine receptor type 5-like [K04180]
CCR6 (104254773): C-C chemokine receptor type 6 [K04181]
104262164: C-X-C chemokine receptor type 2-like [K05050]
CXCR5 (104253562): C-X-C chemokine receptor type 5 [K04190]
CXCR4 (104253161): C-X-C chemokine receptor type 4 [K04189]
ACKR3 (104262718): atypical chemokine receptor 3 [K04304]
CXCR6 (104257622): C-X-C chemokine receptor type 6 [K04191]
XCR1 (104261411): chemokine XC receptor 1 [K04193]
CX3CR1 (104254319): CX3C chemokine receptor 1 [K04192]
104257851: interleukin-2 receptor subunit alpha-like [K05068]
IL2RB (104260064): interleukin-2 receptor subunit beta [K05069]
IL4R (104256893): interleukin-4 receptor subunit alpha [K05071]
IL7R (104264862): interleukin-7 receptor subunit alpha [K05072]
IL15RA (104264101): interleukin-15 receptor subunit alpha [K05074]
IL21R (104250492): interleukin-21 receptor [K05075]
CRLF2 (104254578): cytokine receptor-like factor 2 [K05078]
IL5RA (104259240): interleukin-5 receptor subunit alpha [K05067]
104254564: granulocyte-macrophage colony-stimulating factor receptor subunit alpha-like [K05066]
104252858: granulocyte-macrophage colony-stimulating factor receptor subunit alpha-like [K05066]
IL13RA1 (104260175): interleukin-13 receptor subunit alpha-1 [K05076]
IL13RA2 (104258449): LOW QUALITY PROTEIN: interleukin-13 receptor subunit alpha-2 [K05077]
GHR (104265036): growth hormone receptor [K05080]
PRLR (104260897): prolactin receptor isoform X1 [K05081]
LEPR (104264427): leptin receptor [K05062]
IL6ST (104251240): interleukin-6 receptor subunit beta [K05060]
104259002: interleukin-31 receptor subunit alpha-like [K22630]
CNTFR (104263328): ciliary neurotrophic factor receptor subunit alpha [K05059]
LIFR (104262932): leukemia inhibitory factor receptor [K05058]
OSMR (104259714): oncostatin-M-specific receptor subunit beta [K05057]
IL10RB (104252533): interleukin-10 receptor subunit beta [K05135]
104254685: interleukin-20 receptor subunit alpha-like [K05136]
IL20RB (104257394): interleukin-20 receptor subunit beta [K05137]
IFNAR1 (104255535): interferon alpha/beta receptor 1 [K05130]
IFNAR2 (104252921): interferon alpha/beta receptor 2 [K05131]
IFNGR1 (104264539): LOW QUALITY PROTEIN: interferon gamma receptor 1 [K05132]
IFNGR2 (104252480): interferon gamma receptor 2 [K05133]
IL1RL2 (104250733): interleukin-1 receptor-like 2 [K04386]
IL1RAP (104257084): LOW QUALITY PROTEIN: interleukin-1 receptor accessory protein-like [K04723]
104260488: interleukin-1 receptor type 2-like [K04387]
IL1R1 (104259471): interleukin-1 receptor type 1 [K05172]
IL18R1 (104262813): interleukin-18 receptor 1 [K05173]
IL18RAP (104256671): interleukin-18 receptor accessory protein [K05174]
104263604: interleukin-1 receptor-like 1 [K05171]
IL33R (104264607): interleukin-1 receptor-like 1 [K05171]
IL17RA (104251158): interleukin-17 receptor A [K05164]
104256801: T-cell surface glycoprotein CD4-like [K06454]
CSF1R (104258671): macrophage colony-stimulating factor 1 receptor [K05090; EC 2.7.10.1]
104256345: tumor necrosis factor receptor superfamily member 1A-like [K03158]
TNFRSF6B (104260313): LOW QUALITY PROTEIN: tumor necrosis factor receptor superfamily member 6B [K05143]
FAS (104254442): tumor necrosis factor receptor superfamily member 6-like [K04390]
TNFRSF10B (104258706): LOW QUALITY PROTEIN: tumor necrosis factor receptor superfamily member 10B [K04722]
TNFRSF21 (104256668): tumor necrosis factor receptor superfamily member 21 [K05157]
EDAR (104260995): tumor necrosis factor receptor superfamily member EDAR isoform X1 [K05162]
EDA2R (104259450): tumor necrosis factor receptor superfamily member 27 [K05163]
TNFRSF11B (104255541): tumor necrosis factor receptor superfamily member 11B [K05148]
TNFRSF11A (104252404): tumor necrosis factor receptor superfamily member 11A [K05147]
TNFRSF8 (104253316): tumor necrosis factor receptor superfamily member 8-like [K05145]
CD40 (104264236): LOW QUALITY PROTEIN: tumor necrosis factor receptor superfamily member 5 [K03160]
TNFRSF4 (104259724): tumor necrosis factor receptor superfamily member 4 [K05142]
TNFRSF18 (104259725): tumor necrosis factor receptor superfamily member 18 [K05154]
TNFRSF17 (104264840): tumor necrosis factor receptor superfamily member 17 [K05153]
TNFRSF13B (104256905): tumor necrosis factor receptor superfamily member 13B [K05150]
RELL2 (104258780): RELT-like protein 2 [K26541]
RELL1 (104250840): RELT-like protein 1 [K26541]
TGFBR1 (104262739): TGF-beta receptor type-1 [K04674; EC 2.7.11.30]
104260041: TGF-beta receptor type-2-like [K04388; EC 2.7.11.30]
TGFBR2 (104257506): TGF-beta receptor type-2 [K04388; EC 2.7.11.30]
ACVR2A (104255206): activin receptor type-2A [K04670; EC 2.7.11.30]
BMPR2 (104251324): bone morphogenetic protein receptor type-2 [K04671; EC 2.7.11.30]
ACVR2B (104257441): activin receptor type-2B [K13596; EC 2.7.11.30]
ACVR1B (104260065): LOW QUALITY PROTEIN: activin receptor type-1B [K13567; EC 2.7.11.30]
ACVR1C (104262801): activin receptor type-1C [K13568; EC 2.7.11.30]
ACVR1 (104251879): activin receptor type-1 [K04675; EC 2.7.11.30]
BMPR1A (104263020): bone morphogenetic protein receptor type-1A isoform X1 [K04673; EC 2.7.11.30]
104262135: bone morphogenetic protein receptor type-1B [K13578; EC 2.7.11.30]
